Organism: Trichoderma harzianum CBS 226.95. Proteins placed by automatic annotation (unreviewed entries).

Sub-pathway: alpha-D-mannose 1-phosphate from D-fructose 6-phosphate
Step 1 of 2: mannose-6-phosphate isomerase (EC 5.3.1.8). Genes: M431DRAFT_507883 (A0A2T4ABJ3), M431DRAFT_503543 (A0A2T4ANC2)
  D-mannose 6-phosphate = D-fructose 6-phosphate [RHEA:12356]
Step 2 of 2: phosphomannomutase (EC 5.4.2.8). Genes: M431DRAFT_74191 (A0A2T4ANS8)
  alpha-D-mannose 1-phosphate = D-mannose 6-phosphate [RHEA:11140]

Sub-pathway: GDP-alpha-D-mannose from alpha-D-mannose 1-phosphate (GTP route)
Step 1 of 1: mannose-1-phosphate guanylyltransferase (EC 2.7.7.13). Genes: M431DRAFT_507812 (A0A2T4AGF3)
  alpha-D-mannose 1-phosphate + GTP + H(+) = GDP-alpha-D-mannose + diphosphate [RHEA:15229]

Pathway: GDP-alpha-D-mannose biosynthesis (nucleotide-sugar biosynthesis) in Trichoderma harzianum CBS 226.95.
